49283.16 (emmamglass/ProbioticsAndWomensHealth): Pyrimidine metabolism
Organism: Paenibacillus thiaminolyticus
74 reactions and 83 genes.
The model file names no subsystems; reactions are grouped by the subsystem or pathway that their identifiers have in BiGG, VMH, KEGG or MetaCyc, so a group may be only a fragment of its pathway.
Identifiers like mej:Q7A_599 are KEGG genes, often of other species, which seem to stand in for this genome's matching genes.

1. Cytidine-5'-Monophosphate Phosphoribohydrolase, EC 3.2.2.10
   CMP + H2O <=> Cytosine + alpha-D-Ribose 5-phosphate  (cytosol)
   Genes: mej:Q7A_599

2. Cytidine ribohydrolase, EC 3.2.2.-, 3.2.2.8
   Cytidine + H2O <=> Cytosine + beta-D-Ribofuranose  (cytosol)
   Genes: ceu:A7L45_04060

3. Cytidine:orthophosphate alpha-D-ribosyltransferase, EC 2.4.2.2
   Cytosine + Ribose 1-phosphate => Phosphate + Cytidine  (cytosol)
   Genes: plut:EI981_05090 or pdu:PDUR_17880

4. dCTP:cytidine 5'-phosphotransferase, EC 2.7.1.48
   dCTP + Cytidine <=> CMP + H+ + dCDP  (cytosol)
   Genes: bcir:C2I06_24170

5. 2'-Deoxycytidine diphosphate:oxidized-thioredoxin 2'-oxidoreductase, EC 1.17.4.1
   CDP + trdrd <=> dCDP + H2O + trdox  (cytosol)
   Genes: gym:GYMC10_4551 or brw:GOP56_04975 or blr:BRLA_c024300 or pzi:CWO85_01355 or pib:BBD41_11450 or plen:EIM92_01195

6. dCTP:uridine 5'-phosphotransferase, EC 2.7.1.48
   Uridine + dCTP <=> H+ + UMP + dCDP  (cytosol)
   Genes: bcir:C2I06_24170

7. Rxnqt-4150, EC 3.1.3.5
   H2O + UMP => Uridine + Phosphate  (cytosol)
   Genes: swo:Swol_1594 or pow:IJ21_14690 or pof:GS400_18575 or bagr:BA6348_19920 or palb:EJC50_29920 or pxl:BS614_10670 or bana:BARAN1_0251 or paea:R70723_09510 or ibu:IB211_02953c or paee:R70331_09345 or hym:N008_03775

8. Uridine:Phosphate Alpha-D-Ribosyltransferase, EC 2.4.2.2, 2.4.2.3
   Phosphate + Uridine <=> Uracil + Ribose 1-phosphate  (cytosol)
   Genes: plut:EI981_05090 or pdu:PDUR_17880

9. UMP diphosphorylase, EC 2.4.2.9
   Uracil + PRPP => UMP + PPi + H+  (cytosol)
   Genes: ppm:PPSC2_16500 or ppy:PPE_04464

10. ITP:uridine 5'-phosphotransferase, EC 2.7.1.48
   ITP + Uridine <=> IDP + H+ + UMP  (cytosol)
   Genes: bcir:C2I06_24170

11. ITP:cytidine 5'-phosphotransferase, EC 2.7.1.48
   ITP + Cytidine <=> CMP + H+ + IDP  (cytosol)
   Genes: bcir:C2I06_24170

12. dUTP:uridine 5'-phosphotransferase, EC 2.7.1.48
   Uridine + dUTP <=> H+ + UMP + dUDP  (cytosol)
   Genes: bcir:C2I06_24170

13. dGTP:uridine 5'-phosphotransferase, EC 2.7.1.48
   dGTP + Uridine <=> H+ + UMP + dGDP  (cytosol)
   Genes: bcir:C2I06_24170

14. GTP:uridine 5'-phosphotransferase, EC 2.7.1.48
   GTP + Uridine <=> GDP + H+ + UMP  (cytosol)
   Genes: bcir:C2I06_24170

15. UTP:uridine 5'-phosphotransferase, EC 2.7.1.48
   UTP + Uridine <=> UDP + H+ + UMP  (cytosol)
   Genes: bcir:C2I06_24170

16. dTTP:uridine 5'-phosphotransferase, EC 2.7.1.48
   Uridine + TTP <=> H+ + UMP + dTDP  (cytosol)
   Genes: bcir:C2I06_24170

17. ATP:uridine 5'-phosphotransferase, EC 2.7.1.48
   ATP + Uridine <=> ADP + H+ + UMP  (cytosol)
   Genes: bcir:C2I06_24170

18. dATP:uridine 5'-phosphotransferase, EC 2.7.1.48
   dATP + Uridine <=> H+ + UMP + dADP  (cytosol)
   Genes: bcir:C2I06_24170

19. Ump Kinase, EC 2.7.4.14, 2.7.4.22, 2.7.4.4
   ATP + H+ + UMP <=> ADP + UDP  (cytosol)
   Genes: paej:H70737_21230 or paea:R70723_19450

20. dATP:cytidine 5'-phosphotransferase, EC 2.7.1.48
   dATP + Cytidine <=> CMP + H+ + dADP  (cytosol)
   Genes: bcir:C2I06_24170

21. dTTP:cytidine 5'-phosphotransferase, EC 2.7.1.48
   TTP + Cytidine <=> dTDP + CMP + H+  (cytosol)
   Genes: bcir:C2I06_24170

22. Dtdp Phosphotransferase, EC 2.7.4.6
   ATP + dTDP <=> ADP + TTP  (cytosol)
   Genes: plut:EI981_10345

23. Thymidylate Kinase, EC 2.7.4.12, 2.7.4.13, 2.7.4.9
   ATP + H+ + dTMP <=> ADP + dTDP  (cytosol)
   Genes: eke:EK0264_12040 or fsy:FsymDg_4341 or pjd:Pjdr2_0013 or euz:DVS28_a4362 or psuf:A1sIA56_00145

24. dGTP:cytidine 5'-phosphotransferase, EC 2.7.1.48
   dGTP + Cytidine <=> CMP + H+ + dGDP  (cytosol)
   Genes: bcir:C2I06_24170

25. 2'-Deoxyuridine 5'-diphosphate:oxidized-thioredoxin, EC 1.17.4.1
   UDP + trdrd <=> dUDP + H2O + trdox  (cytosol)
   Genes: gym:GYMC10_4551 or brw:GOP56_04975 or blr:BRLA_c024300 or pzi:CWO85_01355 or pib:BBD41_11450 or plen:EIM92_01195

26. dUTP:cytidine 5'-phosphotransferase, EC 2.7.1.48
   dUTP + Cytidine <=> CMP + H+ + dUDP  (cytosol)
   Genes: bcir:C2I06_24170

27. Dudp Phosphotransferase, EC 2.7.4.6
   ATP + dUDP <=> ADP + dUTP  (cytosol)
   Genes: plut:EI981_10345

28. Dutp Pyrophosphatase, EC 3.6.1.19, 3.6.1.23
   dUTP + H2O => PPi + 2 H+ + dUMP  (cytosol)
   Genes: pib:BBD41_07445 or pbq:C3V37_07720 or pnp:IJ22_13120 or gct:GC56T3_0826

29. ATP:deoxyuridine 5'-phosphotransferase, EC 2.7.1.21
   Deoxyuridine + ATP <=> dUMP + ADP + H+  (cytosol)
   Genes: bag:Bcoa_1440

30. 5,10-Methylenetetrahydrofolate:dUMP C-methyltransferase, EC 2.1.1.45
   5-10-Methylenetetrahydrofolate + dUMP => Dihydrofolate + dTMP  (cytosol)
   Genes: pvo:PVOR_14614 or lbj:LBJ_0746 or vpn:A21D_00455

31. ATP:thymidine 5'-phosphotransferase, EC 2.7.1.21
   Thymidine + ATP <=> dTMP + ADP + H+  (cytosol)
   Genes: bag:Bcoa_1440

32. 5'-nucleotidase (dTMP), EC 3.1.3.35, 3.1.3.5
   H2O + dTMP => Phosphate + Thymidine  (cytosol)
   Genes: swo:Swol_1594 or pow:IJ21_14690 or pchi:PC41400_08740 or pof:GS400_18575 or bagr:BA6348_19920 or palb:EJC50_29920 or pxl:BS614_10670 or bana:BARAN1_0251 or paea:R70723_09510 or ibu:IB211_02953c or paee:R70331_09345 or hym:N008_03775

33. Thymidine:Phosphate Deoxy-Alpha-D-Ribosyltransferase, EC 2.4.2.2, 2.4.2.4
   Phosphate + Thymidine <=> deoxyribose-1-phosphate + Thymine  (cytosol)
   Genes: plut:EI981_05090 or pdu:PDUR_17880

34. 5-Methylcytosine aminohydrolase, EC 3.5.4.1
   5-Methylcytosine + H2O + H+ <=> Thymine + NH3  (cytosol)
   Genes: htq:FRZ44_21780

35. deoxyuridine:orthophosphate 2-deoxy-D-ribosyltransferase, EC 2.4.2.1, 2.4.2.23, 2.4.2.3
   Phosphate + Deoxyuridine <=> Uracil + deoxyribose-1-phosphate  (cytosol)
   Genes: plut:EI981_05090 or plut:EI981_05085 or bcy:Bcer98_1187 or pdu:PDUR_17880 or bcb:BCB4264_A1518 or pxl:BS614_22890

36. Uracil,Fmnh2:Oxygen Oxidoreductase (Uracil Hydroxylating, Ring-Opening), EC 1.14.99.46
   O2 + Uracil + FMNH2 => (2Z)-3-(carbamoylamino)prop-2-eneperoxoic acid + FMN  (cytosol)
   Genes: put:PT7_2685

37. (Z)-3-ureidoacrylate-peracid amidohydrolase, EC 3.5.1.-, 3.5.1.110
   (2Z)-3-(carbamoylamino)prop-2-eneperoxoic acid + H2O <=> (2Z)-3-aminoprop-2-eneperoxoic acid + H+ + Carbamate  (cytosol)
   Genes: pts:CUJ90_27810

38. 5,10-Methylenetetrahydrofolate,Nadph:Dump C-Methyltransferase, EC 2.1.1.148
   5-10-Methylenetetrahydrofolate + dUMP + FADH2 <=> FAD + Tetrahydrofolate + dTMP  (cytosol)
   Genes: mcl:MCCL_plsB0052

39. 5'-Nucleotidase (Dump), EC 3.1.3.5
   H2O + dUMP => Phosphate + Deoxyuridine  (cytosol)
   Genes: swo:Swol_1594 or pow:IJ21_14690 or pchi:PC41400_08740 or pof:GS400_18575 or bagr:BA6348_19920 or palb:EJC50_29920 or pxl:BS614_10670 or bana:BARAN1_0251 or paea:R70723_09510 or ibu:IB211_02953c or paee:R70331_09345 or hym:N008_03775

40. Deoxycytidine aminohydrolase, EC 3.5.4.14, 3.5.4.5
   H2O + H+ + Deoxycytidine <=> NH3 + Deoxyuridine  (cytosol)
   Genes: dau:Daud_2046 or plut:EI981_05070 or sagp:V193_04415

41. Dcmp Aminohydrolase, EC 3.5.4.12
   H2O + H+ + dCMP <=> NH3 + dUMP  (cytosol)
   Genes: ppol:X809_33135

42. ATP:dUMP phosphotransferase, EC 2.7.4.4, 2.7.4.9
   ATP + H+ + dUMP <=> ADP + dUDP  (cytosol)
   Genes: eke:EK0264_12040 or fsy:FsymDg_4341 or pjd:Pjdr2_0013 or euz:DVS28_a4362 or psuf:A1sIA56_00145

43. Thioredoxin Reductase (Nadph), EC 1.6.4.5, 1.8.1.9
   NADPH + H+ + trdox <=> NADP + trdrd  (cytosol)
   Genes: taci:TDSAC_0959 or mhad:B586_16720 or tpr:Tpau_2496 or kos:KORDIASMS9_00604 or bts:Btus_0360 or plut:EI981_17105 or kfv:AS188_07430 or pow:IJ21_01710 or myv:G155_13275 or cohn:KCTCHS21_11160 or paej:H70737_13430 or plt:Plut_1516

44. Cytidine Deaminase, EC 3.5.4.5
   H2O + H+ + Cytidine <=> NH3 + Uridine  (cytosol)
   Genes: dau:Daud_2046 or plut:EI981_05070 or sagp:V193_04415

45. Cytidylate Kinase, EC 2.7.4.14, 2.7.4.25
   ATP + H+ + dCMP <=> ADP + dCDP  (cytosol)
   Genes: paej:H70737_21230

46. Dcdp Phosphotransferase, EC 2.7.4.6
   ATP + dCDP <=> ADP + dCTP  (cytosol)
   Genes: plut:EI981_10345

47. UTP:cytidine 5'-phosphotransferase, EC 2.7.1.48
   UTP + Cytidine <=> UDP + CMP + H+  (cytosol)
   Genes: bcir:C2I06_24170

48. ATP:cytidine 5'-phosphotransferase, EC 2.7.1.-, 2.7.1.213, 2.7.1.48
   ATP + Cytidine <=> ADP + CMP + H+  (cytosol)
   Genes: bcir:C2I06_24170

49. GTP:cytidine 5'-phosphotransferase, EC 2.7.1.-, 2.7.1.48
   GTP + Cytidine <=> GDP + CMP + H+  (cytosol)
   Genes: bcir:C2I06_24170

50. Cytosine aminohydrolase, EC 3.5.4.1
   H2O + H+ + Cytosine => NH3 + Uracil  (cytosol)
   Genes: htq:FRZ44_21780

51. 5'-Nucleotidase (Dcmp), EC 3.1.3.-, 3.1.3.5
   dCMP + H2O => Deoxycytidine + Phosphate  (cytosol)
   Genes: swo:Swol_1594 or pow:IJ21_14690 or pchi:PC41400_08740 or pof:GS400_18575 or bagr:BA6348_19920 or palb:EJC50_29920 or pxl:BS614_10670 or bana:BARAN1_0251 or paea:R70723_09510 or ibu:IB211_02953c or paee:R70331_09345 or hym:N008_03775

52. Cytidine-5'-Monophosphate Phosphohydrolase, EC 3.1.3.5, 3.1.3.91
   H2O + CMP => Phosphate + Cytidine  (cytosol)
   Genes: swo:Swol_1594 or pow:IJ21_14690 or pof:GS400_18575 or bagr:BA6348_19920 or palb:EJC50_29920 or pxl:BS614_10670 or bana:BARAN1_0251 or paea:R70723_09510 or ibu:IB211_02953c or paee:R70331_09345 or hym:N008_03775

53. Cytidylate Kinase, EC 2.7.4.14, 2.7.4.25
   ATP + CMP + H+ <=> ADP + CDP  (cytosol)
   Genes: paej:H70737_21230

54. ATP:CDP phosphotransferase, EC 2.7.4.6
   ATP + CDP <=> ADP + CTP  (cytosol)
   Genes: plut:EI981_10345

55. Ctp Diphosphohydrolase (Diphosphate-Forming), EC 3.6.1.-, 3.6.1.65, 3.6.1.8
   CTP + H2O => PPi + CMP + 2 H+  (cytosol)
   Genes: kyr:CVV65_00415

56. Ureidoacrylate Amidohydrolase, EC 3.5.1.110
   (2Z)-3-(carbamoylamino)prop-2-enoate + H2O => (2Z)-3-aminoprop-2-enoate + H+ + Carbamate  (cytosol)
   Genes: pts:CUJ90_27810

57. CARBPSYN-RXN, EC 6.3.5.5
   H2O + 2 ATP + L-Glutamine + H2CO3 => 2 ADP + Phosphate + L-Glutamate + 2 H+ + Carbamoylphosphate  (cytosol)
   Genes: csh:Closa_3825 or pow:IJ21_19790 or haxi:HAALTHF_04080n or palb:EJC50_13470

58. ASPCARBTRANS-RXN, EC 2.1.3.2
   L-Aspartate + Carbamoylphosphate => N-Carbamoyl-L-aspartate + Phosphate + H+  (cytosol)
   Genes: pkb:B4V02_08845

59. Dihydroorotase, EC 3.5.2.3
   H+ + N-Carbamoyl-L-aspartate <=> H2O + S-Dihydroorotate  (cytosol)
   Genes: beo:BEH_04045 or plen:EIM92_12710

60. (S)-Dihydroorotate:Nad+ Oxidoreductase, EC 1.3.1.14, 1.3.3.2
   S-Dihydroorotate + NAD <=> Orotate + NADH + H+  (cytosol)
   Genes: plut:EI981_11605 or tsu:Tresu_2513 or tha:TAM4_1200

61. OPRT, EC 2.4.2.10
   Orotidylic acid + PPi + H+ <=> PRPP + Orotate  (cytosol)
   Genes: plut:EI981_08755

62. (S)-dihydroorotate:quinone oxidoreductase, EC 1.3.5.2
   Chinone + S-Dihydroorotate <=> Orotate + Quinol  (cytosol)
   Genes: pib:BBD41_22480

63. ATP:UDP phosphotransferase, EC 2.7.4.6
   ATP + UDP <=> ADP + UTP  (cytosol)
   Genes: plut:EI981_10345

64. Uridine triphosphate pyrophosphohydrolase, EC 3.6.1.19, 3.6.1.8
   H2O + UTP => PPi + 2 H+ + UMP  (cytosol)
   Genes: kyr:CVV65_00415

65. CTP synthase, EC 6.3.4.2
   H2O + ATP + L-Glutamine + UTP => ADP + Phosphate + L-Glutamate + CTP + 2 H+  (cytosol)
   Genes: pbj:VN24_10910

66. Utp:Ammonia Ligase (Adp-Forming), EC 6.3.4.2
   ATP + NH3 + UTP => ADP + Phosphate + CTP + 2 H+  (cytosol)
   Genes: pbj:VN24_10910

67. Atp:2'-Deoxy-5-Hydroxymethylcytidine-5'-Diphosphate Phosphotransferase, EC 2.7.4.6
   2'-Deoxy-5-hydroxymethylcytidine-5'-diphosphate + ATP <=> 2'-Deoxy-5-hydroxymethylcytidine-5'-triphosphate + ADP  (cytosol)
   Genes: plut:EI981_10345

68. Udpglucose Pyrophosphohydrolase, EC 3.6.1.45, 3.6.1.8, 3.6.1.9
   H2O + UDP-glucose => 2 H+ + Glucose-1-phosphate + UMP  (cytosol)
   Genes: kyr:CVV65_00415

69. 2',3'-Cyclic UMP 3'-nucleotidohydrolase, EC 3.1.4.16
   2',3'-Cyclic UMP + H2O <=> 3'-UMP + H+  (cytosol)
   Genes: pchi:PC41400_15240 or pxl:BS614_10670 or blr:BRLA_c012700 or paea:R70723_09510 or paee:R70331_09345

70. 3'-nucleotidase (3'-UMP), EC 3.1.3.6
   H2O + 3'-UMP => Phosphate + Uridine  (cytosol)
   Genes: pchi:PC41400_15240 or pxl:BS614_10670 or blr:BRLA_c012700 or paea:R70723_09510 or paee:R70331_09345

71. 2',3'-Cyclic CMP 3'-nucleotidohydrolase, EC 3.1.4.16
   2',3'-Cyclic CMP + H2O <=> 3'-CMP + H+  (cytosol)
   Genes: pchi:PC41400_15240 or pxl:BS614_10670 or blr:BRLA_c012700 or paea:R70723_09510 or paee:R70331_09345

72. 3'-nucleotidase (3'-cMP), EC 3.1.3.6
   H2O + 3'-CMP => Phosphate + Cytidine  (cytosol)
   Genes: pchi:PC41400_15240 or pxl:BS614_10670 or blr:BRLA_c012700 or paea:R70723_09510 or paee:R70331_09345

73. ATP:pseudouridine 5'-phosphotransferase, EC 2.7.1.83
   Pseudouridine + ATP <=> Pseudouridine 5'-phosphate + ADP + H+  (cytosol)
   Genes: yma:DA391_16405

74. ODCase, EC 4.1.1.23
   H+ + Orotidylic acid => CO2 + UMP  (cytosol)
   Genes: palb:EJC50_13480